Gene set: KEGG_MITOGEN-ACTIVATED_PROTEIN_KINASE_KINASE_1
Species: Populus trichocarpa
Database: PlantGSEA
Description: mitogen-activated protein kinase kinase 1

Genes (1):
- Potri.018G050800
